Phytohormone action > cytokinin > biosynthesis > adenylate isopentenyltransferase
Oryza alta, MapMan bin assignment (PLAZA 5.0)

Identifier: 11.4.1.1
Parent bin: Phytohormone action > cytokinin > biosynthesis

Genes assigned to this bin (12):
- GWHGAZTO002839
- GWHGAZTO004467
- GWHGAZTO024107
- GWHGAZTO024115
- GWHGAZTO027273
- GWHGAZTO036055
- GWHGAZTO042556
- GWHGAZTO056818
- GWHGAZTO074276
- GWHGAZTO074283
- GWHGAZTO084996
- GWHGAZTO090257
